A KEGG organism pathway
Organism: Corynebacterium glyciniphilum (Prokaryotes > Bacteria > Actinomycetota > Corynebacterium)
The steps and any description are KEGG's general ones. This genome's genes are matched to them by orthology.

Reaction sequence 1
Step 1: D-Glyceraldehyde 3-phosphate + Pyruvate <=> 1-Deoxy-D-xylulose 5-phosphate. Pyruvate + D-Glyceraldehyde 3-phosphate <=> 1-Deoxy-D-xylulose 5-phosphate + CO2 (R05636, EC 2.2.1.7). Catalysed by 1-deoxy-D-xylulose-5-phosphate synthase: dxs (CGLY_08050).
Step 2: 1-Deoxy-D-xylulose 5-phosphate => 2-C-Methyl-D-erythritol 4-phosphate. 2-C-Methyl-D-erythritol 4-phosphate + NADP+ <=> 1-Deoxy-D-xylulose 5-phosphate + NADPH + H+ (R05688, EC 1.1.1.267). Catalysed by 1-deoxy-D-xylulose-5-phosphate reductoisomerase: dxr (CGLY_07450).
Step 3: 2-C-Methyl-D-erythritol 4-phosphate => 4-(Cytidine 5'-diphospho)-2-C-methyl-D-erythritol. 2-C-Methyl-D-erythritol 4-phosphate + CTP <=> 4-(Cytidine 5'-diphospho)-2-C-methyl-D-erythritol + Diphosphate (R05633, EC 2.7.7.60). Catalysed by 2-C-methyl-D-erythritol 4-phosphate cytidylyltransferase: ispD (CGLY_13475).
Step 4: 4-(Cytidine 5'-diphospho)-2-C-methyl-D-erythritol => 2-Phospho-4-(cytidine 5'-diphospho)-2-C-methyl-D-erythritol. 4-(Cytidine 5'-diphospho)-2-C-methyl-D-erythritol + ATP <=> 2-Phospho-4-(cytidine 5'-diphospho)-2-C-methyl-D-erythritol + ADP (R05634, EC 2.7.1.148). Catalysed by 4-diphosphocytidyl-2-C-methyl-D-erythritol kinase: ispE (CGLY_04965).
Step 5: 2-Phospho-4-(cytidine 5'-diphospho)-2-C-methyl-D-erythritol => 2-C-Methyl-D-erythritol 2,4-cyclodiphosphate. 2-Phospho-4-(cytidine 5'-diphospho)-2-C-methyl-D-erythritol <=> 2-C-Methyl-D-erythritol 2,4-cyclodiphosphate + CMP (R05637, EC 4.6.1.12). Catalysed by 2-C-methyl-D-erythritol 2,4-cyclodiphosphate synthase: ispF (CGLY_13470).
Step 6: 2-C-Methyl-D-erythritol 2,4-cyclodiphosphate => 1-Hydroxy-2-methyl-2-butenyl 4-diphosphate. 2-C-Methyl-D-erythritol 2,4-cyclodiphosphate + 2 Reduced ferredoxin <=> 1-Hydroxy-2-methyl-2-butenyl 4-diphosphate + H2O + 2 Oxidized ferredoxin (R08689, EC 1.17.7.1). Catalysed by (E)-4-hydroxy-3-methylbut-2-enyl-diphosphate synthase: ispG (CGLY_07460). Alternatively: 1-Hydroxy-2-methyl-2-butenyl 4-diphosphate + H2O + Oxidized flavodoxin <=> 2-C-Methyl-D-erythritol 2,4-cyclodiphosphate + Reduced flavodoxin (R10859, EC 1.17.7.3). Catalysed by (E)-4-hydroxy-3-methylbut-2-enyl-diphosphate synthase: ispG.
Step 7: 1-Hydroxy-2-methyl-2-butenyl 4-diphosphate => Isopentenyl diphosphate. 1-Hydroxy-2-methyl-2-butenyl 4-diphosphate + 2 Reduced ferredoxin + 2 H+ <=> Isopentenyl diphosphate + 2 Oxidized ferredoxin + H2O (R05884, EC 1.17.7.4). Catalysed by 4-hydroxy-3-methylbut-2-en-1-yl diphosphate reductase: ispH (CGLY_06245).
Step 8: Isopentenyl diphosphate <=> Dimethylallyl diphosphate (R01123, EC 5.3.3.2). Catalysed by isopentenyl-diphosphate Delta-isomerase: fni (CGLY_05850), CGLY_16570.

Reaction sequence 2
Step 1: Dimethylallyl diphosphate + Isopentenyl diphosphate => Geranyl diphosphate. Dimethylallyl diphosphate + Isopentenyl diphosphate <=> Diphosphate + Geranyl diphosphate (R01658, EC 2.5.1.1). Catalysed by geranylgeranyl diphosphate synthase, type I: idsA (CGLY_09780).
Step 2: Geranyl diphosphate + Isopentenyl diphosphate => trans,trans-Farnesyl diphosphate. Geranyl diphosphate + Isopentenyl diphosphate <=> Diphosphate + trans,trans-Farnesyl diphosphate (R02003, EC 2.5.1.10). Catalysed by geranylgeranyl diphosphate synthase, type I: idsA.
Step 3: trans,trans-Farnesyl diphosphate + Isopentenyl diphosphate => Geranylgeranyl diphosphate. trans,trans-Farnesyl diphosphate + Isopentenyl diphosphate <=> Diphosphate + Geranylgeranyl diphosphate (R02061, EC 2.5.1.29). Catalysed by geranylgeranyl diphosphate synthase, type I: idsA.

Reaction sequence 3 (genes listed for only part of it)
Step 1: Acetyl-CoA <=> Acetoacetyl-CoA. 2 Acetyl-CoA <=> CoA + Acetoacetyl-CoA (R00238, EC 2.3.1.16, 2.3.1.9). Catalysed by acetyl-CoA C-acetyltransferase: CGLY_04820, fadA1 (CGLY_09355), CGLY_11105, CGLY_11205, phbA (CGLY_11550), fadA2 (CGLY_14940); acetyl-CoA acyltransferase: CGLY_15800.
Step 2: Acetoacetyl-CoA + Acetyl-CoA => (S)-3-Hydroxy-3-methylglutaryl-CoA. Reaction R01978. No gene is listed for this step.
Step 3: (S)-3-Hydroxy-3-methylglutaryl-CoA => (R)-Mevalonate. Reaction R02082. No gene is listed for this step.
Step 4: (R)-Mevalonate => (R)-5-Phosphomevalonate. ATP + (R)-Mevalonate <=> ADP + (R)-5-Phosphomevalonate (R02245, EC 2.7.1.36). Catalysed by mevalonate kinase: mvaK1 (CGLY_05835).
Step 5: (R)-5-Phosphomevalonate => (R)-5-Diphosphomevalonate. ATP + (R)-5-Phosphomevalonate <=> ADP + (R)-5-Diphosphomevalonate (R03245, EC 2.7.4.2). Catalysed by phosphomevalonate kinase: mvaK2 (CGLY_05845).
Step 6: (R)-5-Diphosphomevalonate => Isopentenyl diphosphate. ATP + (R)-5-Diphosphomevalonate <=> ADP + Orthophosphate + Isopentenyl diphosphate + CO2 (R01121, EC 4.1.1.33). Catalysed by diphosphomevalonate decarboxylase: mvaD (CGLY_05840).
Step 7: Isopentenyl diphosphate <=> Dimethylallyl diphosphate. Reaction R01123 (fni, CGLY_16570), as in step 8 of reaction sequence 1.

Further reactions
- Geranyl diphosphate + Isopentenyl diphosphate => 2-cis,6-trans-Farnesyl diphosphate. Geranyl diphosphate + Isopentenyl diphosphate <=> 2-cis,6-trans-Farnesyl diphosphate + Diphosphate (R08528, EC 2.5.1.68). Catalysed by short-chain Z-isoprenyl diphosphate synthase: uppS1 (CGLY_06150).
- 1-Hydroxy-2-methyl-2-butenyl 4-diphosphate => Dimethylallyl diphosphate. Dimethylallyl diphosphate + 2 Oxidized ferredoxin + H2O <=> 1-Hydroxy-2-methyl-2-butenyl 4-diphosphate + 2 Reduced ferredoxin + 2 H+ (R08210, EC 1.17.7.4). Catalysed by 4-hydroxy-3-methylbut-2-en-1-yl diphosphate reductase: ispH.
- trans,trans-Farnesyl diphosphate => di-trans,poly-cis-Undecaprenyl diphosphate. trans,trans-Farnesyl diphosphate + 8 Isopentenyl diphosphate <=> di-trans,poly-cis-Undecaprenyl diphosphate + 8 Diphosphate (R06447, EC 2.5.1.31). Catalysed by undecaprenyl diphosphate synthase: uppS2 (CGLY_10235).

This pathway is Terpenoid backbone biosynthesis - Corynebacterium glyciniphilum.
KEGG pathway cgy00900
Class: Metabolism > Metabolism of terpenoids and polyketides

Modules complete in this genome
- C10-C20 isoprenoid biosynthesis, bacteria (M00364)
- C10-C20 isoprenoid biosynthesis, archaea (M00365)
- C5 isoprenoid biosynthesis, non-mevalonate pathway (M00096)
